Entner-Doudoroff pathway in Bacterioplanes sanyensis

Class: Carbohydrate metabolism. Proteins placed by automatic annotation (unreviewed entries).

Member: phosphogluconate dehydratase (EC 4.2.1.12). Genes: edd (CHH28_12705, A0A222FL37)
  6-phospho-D-gluconate = 2-dehydro-3-deoxy-6-phospho-D-gluconate + H2O [RHEA:17277]
